Pathway: Base excision repair - Mycoplasmopsis agalactiae PG2
KEGG pathway maa03410
Organism: Mycoplasmopsis agalactiae PG2 (Prokaryotes > Bacteria > Mycoplasmatota > Mycoplasmopsis)
Genes are placed on KEGG's reference pathway by orthology. The organism may not use every step.
Class: Genetic Information Processing > Replication and repair

Base excision repair (BER) is the predominant DNA damage repair pathway for the processing of small base lesions, derived from oxidation and alkylation damages. BER is normally defined as DNA repair initiated by lesion-specific DNA glycosylases and completed by either of the two sub-pathways: short-patch BER where only one nucleotide is replaced and long-patch BER where 2-13 nucleotides are replaced. Each sub-pathway of BER relies on the formation of protein complexes that assemble at the site of the DNA lesion and facilitate repair in a coordinated fashion. This process of complex formation appears to provide an increase in specificity and efficiency to the BER pathway, thereby facilitating the maintenance of genome integrity by preventing the accumulation of highly toxic repair intermediates.

## Genes
- ung (MAG0680): Uracil DNA glycosylase (Ung) [K03648; EC 3.2.2.27]
- mutM (MAG3150): Foramidopyrimidine DNA glycosylase [K10563; EC 3.2.2.23, 4.2.99.18]
- nfo (MAG4990): Endonuclease IV [K01151; EC 3.1.21.2]
- ligA (MAG2820): DNA ligase [K01972; EC 6.5.1.2]
